Nitrate reduction (assimilation) in Hapsidospora chrysogenum ATCC 11550

Class: Nitrogen metabolism. Proteins placed by automatic annotation (unreviewed entries).

Member: nitrite reductase [NAD(P)H] (EC 1.7.1.4); nitrite reductase (NADH) (EC 1.7.1.15). Genes: ACRE_028000 (A0A086TAJ9)
  NH4(+) + 3 NAD(+) + 2 H2O = nitrite + 3 NADH + 5 H(+) [RHEA:24628]
  NH4(+) + 3 NADP(+) + 2 H2O = nitrite + 3 NADPH + 5 H(+) [RHEA:24632]
